# Chromatin organisation > post-translational histone modification > histone acetylation > NuA4 histone acetyltransferase complex > Piccolo module > acetyltransferase component HAM

Organism: Lactuca sativa
Source: MapMan bin assignment (PLAZA 5.0)

Genes assigned to this bin (1):
- Lsat_1_v5_gn_1_12240

Identifier: 12.3.1.1.1.3
Parent bin: Chromatin organisation > post-translational histone modification > histone acetylation > NuA4 histone acetyltransferase complex > Piccolo module
